PpGpp biosynthesis in Lentzea flaviverrucosa

Class: Purine metabolism. Proteins placed by automatic annotation (unreviewed entries).

Sub-pathway: ppGpp from GTP
Step 1 of 2: GTP diphosphokinase (EC 2.7.6.5). Genes: SAMN05216195_11990 (A0A1H9XX34)
  GTP + ATP = guanosine 3'-diphosphate 5'-triphosphate + AMP [RHEA:22088]
